One subsystem of EMBL GEMs Desulfovibrio bastinii DSM 16055, a genome-scale metabolic model of Desulfovibrio bastinii DSM 16055: 8 reactions and 14 genes.
The model file names no subsystems; reactions are grouped by the subsystem or pathway that their identifiers have in BiGG, VMH, KEGG or MetaCyc, so a group may be only a fragment of its pathway.

reaction | equation | compartment | EC | gene rule | PMID
Quinon:iron(III) oxidoreductase | 2 Fe3+ [extracellular space] + Ubiquinol [cytosol] -> 2 Fe2+ [extracellular space] + 2 H+ [extracellular space] + Ubiquinone [cytosol] | several | - | - | -
NADH dehydrogenase | 3 H+ [cytosol] + NADH [cytosol] + Ubiquinone [cytosol] -> NAD+ [cytosol] + 2 H+ [extracellular space] + Ubiquinol [cytosol] | several | - | WP_027178136.1 or WP_027179345.1 or WP_027180463.1 | -
Succinate dehydrogenase cytochrome b | FADH2 + Ubiquinone -> FAD + Ubiquinol | cytosol | - | WP_027180141.1 | -
Cytochrome-c oxidase (2 protons translocated) periplasm | 4 H+ [cytosol] + 0.5 O2 [cytosol] + 2 Ferrocytochrome C [cytosol] -> H2O [cytosol] + 2 H+ [periplasm] + 2 Ferricytochrome c [cytosol] | several | 1.9.3.1 | - | -
Menaquinone cytochrome oxidoreductase (periplasmic) 3 proton translocated / 2e- | H+ [cytosol] + Menaquinol 8 [cytosol] + 2 Ferricytochrome c [cytosol] -> Menaquinone 8 [cytosol] + 3 H+ [periplasm] + 2 Ferrocytochrome C [cytosol] | several | - | WP_027180074.1 and WP_027180075.1 and WP_027180076.1 | -
Formate Dehydrogenase (menaquinone-8) (periplasm) 2 protons | 3 H+ [cytosol] + Menaquinone 8 [cytosol] + Formate [periplasm] -> Menaquinol 8 [cytosol] + CO2 [periplasm] + 2 H+ [periplasm] | several | 1.2.2.1 | WP_027178263.1 and WP_027178264.1 and WP_027180231.1 and WP_051295115.1 | -
Rubredoxin oxidoreductase | NADH + 2 Rubredoxin oxidized -> H+ + NAD+ + 2 Rubredoxin reduced | cytosol | - | WP_027179915.1 and WP_084407528.1 | -
Rubredoxin oxygen reductase | 4 H+ + O2 + 4 Rubredoxin reduced -> 2 H2O + 4 Rubredoxin oxidized | cytosol | - | WP_027179017.1 and WP_084407528.1 | -

Subsystem: Energy Metabolism